Circadian rhythm - fly - Anopheles maculipalpis
KEGG pathway amap04711
Organism: Anopheles maculipalpis (Eukaryotes > Animals > Insects > Diptera)
Derived from the reference map by orthology, which does not show that the pathway is active here.
Only part of this genome's gene assignments is listed here.
Class: Organismal Systems > Environmental adaptation

Circadian rhythm is an internal biological clock, which enables to sustain an approximately 24-hour rhythm in the absence of environmental cues. In the fruit fly Drosophila melanogaster, seven genes that contribute to the central clock function are known: period (per), timeless (tim), Clock (Clk), cycle (cyc), vrille (vri), double-time (dbt), and shaggy (sgg). The core of the circadian clock consists of molecular feedback loops where per and tim gene products (PER and TIM proteins) eventually turn off their own transcription. The CLK/CYC heterodimer activates transcription of per and tim genes, while the PER and TIM repressor proteins accumulate in the cytoplasm. After nuclear entry of PER and TIM, transcription is inhibited by direct binding of the PER/TIM heterodimer to the CLK/CYC heterodimer. This shutoff lasts until the PER and TIM proteins are degraded allowing a new round of transcription to occur.

Interactions and regulation (reference wiring, genes placed by orthology):
- The complex of dco + Bdbt phosphorylates per.
- per activates the complex of tim + dco + per.
- The complex of tim + dco + per changes state to the complex of dco + per + tim.
- The complex of dco + per + tim changes state to the complex of dco + per.
- The complex of dco + per inhibits the complex of 126561628 [ARNTL] + Clk.
- The complex of 126561628 [ARNTL] + Clk induces expression of per, cwo, 126564124 [VRI], 126561952 [HLF] and tim.
- 126561952 [HLF] induces expression of Clk and 126561628 [ARNTL].
- 126564124 [VRI] represses expression of Clk and 126561628 [ARNTL].
- tim activates the complex of tim + dco + per.
- The complex of 126559171 [LSM12] + 126559705 [ATXN2] + 126556592 [TYF] indirectly activates per.
- 126557098 [GSK3B] phosphorylates tim.

Genes:
- Clk (126561598): circadian locomoter output cycles protein kaput [K02223; EC 2.3.1.48]
- 126561628: aryl hydrocarbon receptor nuclear translocator-like protein 1 [K02296]
- per (126559644): period circadian protein 2 [K02633]
- 126557098: protein kinase shaggy-like [K03083; EC 2.7.11.26]
- dco (126565082): casein kinase I [K08960; EC 2.7.11.1]
- 126561952: hepatic leukemia factor [K09057]
- tim (126563879): timeless [K12074]
- 126564124: vrille [K12114]
- 126559705: ataxin-2 [K23625]
- 126559171: protein LSM12 [K23643]
- 126556592: twenty-four [K23644]
- cwo (126557445): transcription factor CWO [K27237]
- Bdbt (126565805): bride of doubletime [K27238]
